Organism: Enterobacillus tribolii. Proteins placed by automatic annotation (unreviewed entries).

Member: N-acetylglucosamine kinase (EC 2.7.1.59). Genes: nagK (C8D90_101318, A0A370R374)
  N-acetyl-D-glucosamine + ATP = N-acetyl-D-glucosamine 6-phosphate + ADP + H(+) [RHEA:17417]
Member: anhydro-N-acetylmuramic acid kinase (EC 2.7.1.170). Genes: anmK (C8D90_101558, A0A370R3W8)
  1,6-anhydro-N-acetyl-beta-muramate + ATP + H2O = N-acetyl-D-muramate 6-phosphate + ADP + H(+) [RHEA:24952]
Member: N-acetylmuramic acid 6-phosphate etherase (EC 4.2.1.126). Genes: murQ (C8D90_11283, A0A370Q9X3)
  N-acetyl-D-muramate 6-phosphate + H2O = N-acetyl-D-glucosamine 6-phosphate + (R)-lactate [RHEA:26410]
Member: UDP-N-acetylmuramate L-alanyl-gamma-D-glutamyl-meso-2,6-diaminoheptanedioate ligase (EC 6.3.2.45). Genes: mpl (C8D90_102113, A0A370R151)
  UDP-N-acetyl-alpha-D-muramate + L-alanyl-gamma-D-glutamyl-meso-2,6-diaminopimelate + ATP = UDP-N-acetyl-alpha-D-muramoyl-L-alanyl-gamma-D-glutamyl-meso-2,6-diaminopimelate + ADP + phosphate + H(+) [RHEA:29563]
Other members. Genes: nagZ (C8D90_101376, A0A370R3H2)

Pathway: peptidoglycan recycling (cell wall biogenesis) in Enterobacillus tribolii.
